# Spliceosome - Polistes canadensis
KEGG pathway pcf03040
Organism: Polistes canadensis (Eukaryotes > Animals > Insects > Hymenoptera)
The steps and any description are KEGG's general ones. This genome's genes are matched to them by orthology.
Class: Genetic Information Processing > Transcription

After transcription, eukaryotic mRNA precursors contain protein-coding exons and noncoding introns. In the following splicing, introns are excised and exons are joined by a macromolecular complex, the spliceosome. The standard spliceosome is made up of five small nuclear ribonucleoproteins (snRNPs), U1, U2, U4, U5, and U6 snRNPs, and several spliceosome-associated proteins (SAPs). Spliceosomes are not a simple stable complex, but a dynamic family of particles that assemble on the mRNA precursor and help fold it into a conformation that allows transesterification to proceed. Various spliceosome forms (e.g. A-, B- and C-complexes) have been identified.

Genes
  Hsc70-4 (106784907): heat shock 70 kDa protein cognate 4 [K03283]
  106786331: heat shock 70 kDa protein cognate 4-like [K03283]
  106789774: heat shock protein 70 A2-like [K03283]
  Bx42 (106787139): puff-specific protein Bx42 [K06063]
  106792053: peptidyl-prolyl cis-trans isomerase E [K09564; EC 5.2.1.8]
  106787316: peptidyl-prolyl cis-trans isomerase H [K09567; EC 5.2.1.8]
  Prp19 (106786278): pre-mRNA-processing factor 19 [K10599; EC 2.3.2.27]
  SmB (106790121): small nuclear ribonucleoprotein-associated protein B isoform X1 [K11086]
  SmD1 (106783777): probable small nuclear ribonucleoprotein Sm D1 [K11087]
  SmD3 (106785451): small nuclear ribonucleoprotein Sm D3 [K11088]
  U2A (106792385): probable U2 small nuclear ribonucleoprotein A' [K11092]
  snRNP-U1-70K (106787037): U1 small nuclear ribonucleoprotein 70 kDa [K11093]
  snf (106786081): U1 small nuclear ribonucleoprotein A [K11094]
  snRNP-U1-C (106789781): U1 small nuclear ribonucleoprotein C [K11095]
  SmD2 (106788975): probable small nuclear ribonucleoprotein Sm D2 [K11096]
  SmE (106790158): probable small nuclear ribonucleoprotein E [K11097]
  SmF (106785820): small nuclear ribonucleoprotein F [K11098]
  SNRPG (106785289): probable small nuclear ribonucleoprotein G [K11099]
  106787911: U4/U6.U5 tri-snRNP-associated protein 1 [K11984]
  106788978: U6 snRNA-associated Sm-like protein LSm2 [K12621]
  LSm3 (106792711): U6 snRNA-associated Sm-like protein LSm3 [K12622]
  106789802: U6 snRNA-associated Sm-like protein LSm4 [K12623]
  106792172: U6 snRNA-associated Sm-like protein LSm5 [K12624]
  106789506: U6 snRNA-associated Sm-like protein LSm6 [K12625]
  LSm7 (106789420): U6 snRNA-associated Sm-like protein LSm7 [K12626]
  106786069: U6 snRNA-associated Sm-like protein LSm8 [K12627]
  U4-U6-60K (106792370): U4/U6 small nuclear ribonucleoprotein Prp4 [K12662]
  Cypl (106784293): peptidyl-prolyl cis-trans isomerase-like 1 [K12733; EC 5.2.1.8]
  Hrb87F (106784429): heterogeneous nuclear ribonucleoprotein A1, A2/B1 homolog isoform X1 [K12741]
  Prp5 (106784139): probable ATP-dependent RNA helicase DDX46 isoform X1 [K12811; EC 5.6.2.7]
  Hel25E (106789801): ATP-dependent RNA helicase WM6 [K12812; EC 5.6.2.7]
  l(2)37Cb (106788641): putative pre-mRNA-splicing factor ATP-dependent RNA helicase DHX16 [K12813; EC 5.6.2.6]
  l(1)G0007 (106787444): pre-mRNA-splicing factor ATP-dependent RNA helicase PRP16 [K12815; EC 5.6.2.6]
  106793568: pre-mRNA-processing factor 17 [K12816]
  Prp18 (106785689): pre-mRNA-splicing factor 18 isoform X1 [K12817]
  pea (106792002): ATP-dependent RNA helicase DHX8 [K12818; EC 5.6.2.6]
  Slu7 (106786346): pre-mRNA-splicing factor Slu7 [K12819]
  Dhx15 (106786388): putative pre-mRNA-splicing factor ATP-dependent RNA helicase PRP1 [K12820; EC 5.6.2.6]
  Prp40 (106784939): pre-mRNA-processing factor 40 homolog A isoform X1 [K12821]
  106792021: RNA-binding protein 25 isoform X1 [K12822]
  106785382: ATP-dependent RNA helicase dbp2-like [K12823; EC 5.6.2.7]
  106785393: ATP-dependent RNA helicase dbp2-like isoform X1 [K12823; EC 5.6.2.7]
  106787025: ATP-dependent RNA helicase p62-like isoform X1 [K12823; EC 5.6.2.7]
  106790273: DEAD-box ATP-dependent RNA helicase 20-like [K12823; EC 5.6.2.7]
  106786186: transcription elongation regulator 1 isoform X1 [K12824]
  Sf3a1 (106793819): splicing factor 3A subunit 1 [K12825]
  Sf3a2 (106784962): splicing factor 3A subunit 2 [K12826]
  106786907: splicing factor 3A subunit 3-like [K12827]
  106791185: splicing factor 3A subunit 3-like [K12827]
  Sf3b1 (106786132): splicing factor 3B subunit 1 isoform X1 [K12828]
  Sf3b2 (106785439): splicing factor 3B subunit 2 [K12829]
  Sf3b3 (106788326): splicing factor 3B subunit 3 isoform X1 [K12830]
  Spx (106788653): splicing factor 3B subunit 4 [K12831]
  Sf3b5 (106790204): probable splicing factor 3B subunit 5 [K12832]
  Sf3b6 (106793614): splicing factor 3B subunit 6-like protein [K12833]
  Phf5a (106790599): PHD finger-like domain-containing protein 5A [K12834]
  106784022: ATP-dependent RNA helicase DDX42 [K12835; EC 5.6.2.7]
  106786682: splicing factor U2af 38 kDa subunit-like [K12836]
  U2af38 (106789792): splicing factor U2af 38 kDa subunit-like [K12836]
  U2af50 (106791683): splicing factor U2AF 50 kDa subunit isoform X1 [K12837]
  hfp (106783696): poly(U)-binding-splicing factor half pint isoform X1 [K12838]
  Spf30 (106784679): survival of motor neuron-related-splicing factor 30 [K12839]
  Spf45 (106784397): splicing factor 45 [K12840]
  scaf6 (106784637): calcium homeostasis endoplasmic reticulum protein isoform X1 [K12841]
  106788601: U2 snRNP-associated SURP motif-containing protein isoform X1 [K12842]
  Prp3 (106786073): U4/U6 small nuclear ribonucleoprotein Prp3 isoform X1 [K12843]
  106788217: U4/U6 small nuclear ribonucleoprotein Prp31-like [K12844]
  106789711: U4/U6 small nuclear ribonucleoprotein Prp31-like [K12844]
  hoip (106793426): NHP2-like protein 1 [K12845]
  ytr (106790291): U4/U6.U5 small nuclear ribonucleoprotein 27 kDa protein [K12846]
  Usp39 (106785254): U4/U6.U5 tri-snRNP-associated protein 2 [K12847]
  106791923: zinc finger matrin-type protein 2 isoform X1 [K12848]
  Prp38 (106791200): pre-mRNA-splicing factor 38A [K12849]
  106788963: pre-mRNA-splicing factor 38B isoform X1 [K12850]
  106786814: 116 kDa U5 small nuclear ribonucleoprotein component [K12852]
  l(3)72Ab (106791351): putative U5 small nuclear ribonucleoprotein 200 kDa helicase [K12854; EC 5.6.2.6]
  Prp6 (106789383): pre-mRNA-processing factor 6 [K12855]
  Prp8 (106785108): pre-mRNA-processing-splicing factor 8 [K12856]
  106784574: U5 small nuclear ribonucleoprotein 40 kDa protein [K12857]
  106788441: probable ATP-dependent RNA helicase DDX23 [K12858; EC 5.6.2.7]
  Dim1 (106793394): thioredoxin-like protein 4A [K12859]
  Cdc5 (106792553): cell division cycle 5-like protein [K12860]
  BCAS2 (106784778): pre-mRNA-splicing factor SPF27 [K12861]
  Tango4 (106789610): pleiotropic regulator 1 [K12862]
  c12.1 (106787829): protein CWC15 homolog B [K12863]
  106791838: beta-catenin-like protein 1 [K12864]
  PQBP1 (106784993): polyglutamine-binding protein 1 [K12865]
  106784848: WW domain-binding protein 11 [K12866]
  fand (106788657): pre-mRNA-splicing factor SYF1 [K12867]
  106784178: pre-mRNA-splicing factor Syf2 [K12868]
  crn (106790737): protein crooked neck [K12869]
  106790094: pre-mRNA-splicing factor ISY1 homolog [K12870]
  106784301: coiled-coil domain-containing protein 12 [K12871]
  106793102: pre-mRNA-splicing factor RBM22 [K12872]
  l(1)10Bb (106792289): protein BUD31 homolog [K12873]
  106789830: intron-binding protein aquarius isoform X1 [K12874]
  Acn (106785299): apoptotic chromatin condensation inducer in the nucleus [K12875]
  tsu (106785395): RNA-binding protein 8A [K12876]
  mago (106787032): protein mago nashi homolog [K12877]
  Hpr1 (106788270): THO complex subunit 1 isoform X1 [K12878]
  tho2 (106785597): THO complex subunit 2 isoform X1 [K12879]
  tex (106787383): THO complex subunit 3 [K12880]
  Ref1 (106787919): THO complex subunit 4-like [K12881]
  Cbp80 (106792893): nuclear cap-binding protein subunit 1 [K12882]
  Cbp20 (106786319): nuclear cap-binding protein subunit 2 isoform X1 [K12883]
  HnRNP-K (106790264): heterogeneous nuclear ribonucleoprotein K [K12886]
  SF2 (106787850): serine/arginine-rich splicing factor 1B [K12890]
  SC35 (106784579): serine/arginine-rich splicing factor 2 [K12891]
  B52 (106784567): serine-arginine protein 55 isoform X1 [K12893]
  106785566: serine/arginine-rich splicing factor 7-like isoform X1 [K12896]
  106786963: RNA-binding protein 1-like isoform X1 [K12896]
  106787290: transformer-2 protein homolog beta [K12897]
  106787371: eukaryotic initiation factor 4A-III [K13025; EC 5.6.2.7]
  SF1 (106794056): splicing factor 1-like isoform X1 [K13095]
  106790243: RNA-binding protein cabeza-like isoform X1 [K13098]
  106791078: BUD13 homolog [K13106]
  106791341: RNA-binding motif protein, X-linked 2 [K13107]
  106788914: smad nuclear interacting protein 1 [K13108]
  thoc5 (106793049): THO complex subunit 5 homolog [K13174]
  thoc6 (106786286): THO complex subunit 6 homolog [K13175]
  thoc7 (106791985): THO complex subunit 7 homolog isoform X1 [K13176]
  btz (106787198): protein CASC3 isoform X1 [K14323]
  106784917: pre-mRNA-splicing factor CWC25 homolog [K28450]
  106784936: pre-mRNA-splicing factor CWC25 homolog [K28450]
  106792234: coiled-coil domain-containing protein 94 [K28527]
